MapMan bin: RNA processing > messenger ribonucleoparticle (mRNP) export > TREX/THO mRNP trafficking complex > THO subcomplex > component THOC2/Tho2
Species: Prasinoderma coloniale
Database: MapMan bin assignment (PLAZA 5.0)
Identifier: 16.10.1.1.2
Parent bin: RNA processing > messenger ribonucleoparticle (mRNP) export > TREX/THO mRNP trafficking complex > THO subcomplex

Genes assigned to this bin (1):
- PRCOL_00006124
